Organism: Calamus simplicifolius
Source: MapMan bin assignment (PLAZA 5.0)

Genes assigned to this bin (1):
- CALSI_Maker00014351

MapMan bin: Nutrient uptake > sulfur assimilation > sulfate assimilation > Fd-dependent sulfite reductase (SIR)
Identifier: 25.2.1.4
Parent bin: Nutrient uptake > sulfur assimilation > sulfate assimilation
